Organism: Leuconostoc carnosum JB16. Proteins placed by automatic annotation (unreviewed entries).

Sub-pathway: CTP from cytidine
Step 1 of 3: uridine/cytidine kinase (EC 2.7.1.48). Genes: udk (C270_05740, K0DEH5)
  uridine + ATP = UMP + ADP + H(+) [RHEA:16825]
  cytidine + ATP = CMP + ADP + H(+) [RHEA:24674]

Pathway: CTP biosynthesis via salvage pathway (pyrimidine metabolism) in Leuconostoc carnosum JB16.
